A KEGG organism pathway
Organism: Pseudomonas avellanae (Prokaryotes > Bacteria > other Gammaproteobacteria > Pseudomonas)
The steps and any description are KEGG's general ones. This genome's genes are matched to them by orthology.

## Genes
* BKM03_22185: peptidylprolyl isomerase A [K03767; EC 5.2.1.8]

The pathway described above: Viral life cycle - HIV-1 - Pseudomonas avellanae
KEGG pathway pavl03250
Class: Genetic Information Processing > Information processing in viruses
